A KEGG organism pathway
Organism: Macrotis lagotis (bilby) (Eukaryotes > Animals > Mammals > other Metatheria)
The steps and any description are KEGG's general ones. This genome's genes are matched to them by orthology.
Only part of this genome's gene assignments is listed here.

Reactions
- Phenylpyruvate <=> L-Phenylalanine. L-Phenylalanine + 2-Oxoglutarate <=> Phenylpyruvate + L-Glutamate (R00694, EC 2.6.1.1, 2.6.1.5). Catalysed by tyrosine aminotransferase: TAT (141497190); aspartate aminotransferase, cytoplasmic: GOT1L1 (141514301), 141514983, GOT1 (141521062); aspartate aminotransferase, mitochondrial: GOT2 (141496594), 141497476.
- 3-(4-Hydroxyphenyl)pyruvate <=> L-Tyrosine. L-Tyrosine + 2-Oxoglutarate <=> 3-(4-Hydroxyphenyl)pyruvate + L-Glutamate (R00734, EC 2.6.1.1, 2.6.1.5). Catalysed by tyrosine aminotransferase: TAT; aspartate aminotransferase, cytoplasmic: GOT1L1, 141514983, GOT1; aspartate aminotransferase, mitochondrial: GOT2, 141497476.
- L-Phenylalanine => Phenylpyruvate. L-Phenylalanine + H2O + Oxygen <=> Phenylpyruvate + Ammonia + Hydrogen peroxide (R00689, EC 1.4.3.2). Catalysed by L-amino-acid oxidase: 141510878.
- L-Phenylalanine => L-Tyrosine. Tetrahydrobiopterin + L-Phenylalanine + Oxygen <=> Dihydrobiopterin + L-Tyrosine + H2O (R01795, EC 1.14.16.1). Catalysed by phenylalanine-4-hydroxylase: PAH (141515283).
- L-Tyrosine => 3-(4-Hydroxyphenyl)pyruvate. L-Tyrosine + H2O + Oxygen <=> 3-(4-Hydroxyphenyl)pyruvate + Ammonia + Hydrogen peroxide (R00729, EC 1.4.3.2). Catalysed by L-amino-acid oxidase: 141510878.

The pathway described above: Phenylalanine, tyrosine and tryptophan biosynthesis - Macrotis lagotis (bilby)
KEGG pathway mlao00400
Class: Metabolism > Amino acid metabolism
